Organism: Opisthorchis felineus. Proteins placed by automatic annotation (unreviewed entries).

Other members. Genes: CRM22_001569 (A0A4S2MA20), CRM22_000643 (A0A4S2MK98)

Pathway: glycogen metabolism (glycan biosynthesis) in Opisthorchis felineus.
